Fatty acid activation in Thioflavicoccus mobilis 8321
Subsystem of EMBL GEMs Thioflavicoccus mobilis 8321, a genome-scale metabolic model of Thioflavicoccus mobilis 8321. It holds 3 reactions and 2 genes.
The model file names no subsystems; reactions are grouped by the subsystem or pathway that their identifiers have in BiGG, VMH, KEGG or MetaCyc, so a group may be only a fragment of its pathway.

reaction | equation | compartment | EC | gene rule | PMID
FACOAL160: Fatty acid  CoA ligase  hexadecanoate | ATP + CoA + Hexadecanoate (n-C16:0) → AMP + Palmitoyl-CoA (n-C16:0CoA) + Diphosphate | cytosol | 6.2.1.3 | WP_015279436.1 or WP_015280935.1 | -
FACOAL161: Fatty acid  CoA ligase  hexadecenoate | ATP + CoA + Hexadecenoate (n-C16:1) → AMP + Hexadecenoyl-CoA (n-C16:1CoA) + Diphosphate | cytosol | - | WP_015279436.1 | -
FACOAL181: Fatty acid  CoA ligase  octadecenoate | ATP + CoA + Octadecenoate (n-C18:1) → AMP + Octadecenoyl-CoA (n-C18:1CoA) + Diphosphate | cytosol | - | WP_015279436.1 | -

Genes: WP_015279436.1, WP_015280935.1